# Monobactam biosynthesis - Vreelandella venusta MA-ZP17-13
KEGG pathway hvn00261
Organism: Vreelandella venusta MA-ZP17-13 (Prokaryotes > Bacteria > other Gammaproteobacteria > Vreelandella)
Genes are placed on KEGG's reference pathway by orthology. The organism may not use every step.
Class: Metabolism > Biosynthesis of other secondary metabolites

[Reactions]
L-Aspartate => 4-Phospho-L-aspartate. ATP + L-Aspartate <=> ADP + 4-Phospho-L-aspartate (R00480, EC 2.7.2.4). Catalysed by aspartate kinase: EI420_03550.
Sulfate => Adenylyl sulfate. ATP + Sulfate <=> Diphosphate + Adenylyl sulfate (R00529, EC 2.7.7.4). Catalysed by bifunctional enzyme CysN/CysC: cysN (EI420_13425); sulfate adenylyltransferase subunit 1: cysN (EI420_12510); sulfate adenylyltransferase subunit 2: cysD (EI420_12515), cysD (EI420_13430).
Pyruvate + L-Aspartate 4-semialdehyde => (2S,4S)-4-Hydroxy-2,3,4,5-tetrahydrodipicolinate. L-Aspartate 4-semialdehyde + Pyruvate <=> (2S,4S)-4-Hydroxy-2,3,4,5-tetrahydrodipicolinate + H2O (R10147, EC 4.3.3.7). Catalysed by 4-hydroxy-tetrahydrodipicolinate synthase: EI420_05950, EI420_14535, EI420_16470.
(2S,4S)-4-Hydroxy-2,3,4,5-tetrahydrodipicolinate => 2,3,4,5-Tetrahydrodipicolinate. 2,3,4,5-Tetrahydrodipicolinate + NAD+ + H2O <=> (2S,4S)-4-Hydroxy-2,3,4,5-tetrahydrodipicolinate + NADH + H+ (R04198, EC 1.17.1.8). Catalysed by 4-hydroxy-tetrahydrodipicolinate reductase: EI420_01565.
(2S,4S)-4-Hydroxy-2,3,4,5-tetrahydrodipicolinate => 2,3,4,5-Tetrahydrodipicolinate. 2,3,4,5-Tetrahydrodipicolinate + NADP+ + H2O <=> (2S,4S)-4-Hydroxy-2,3,4,5-tetrahydrodipicolinate + NADPH + H+ (R04199, EC 1.17.1.8). Catalysed by 4-hydroxy-tetrahydrodipicolinate reductase: EI420_01565.

[Other genes on the map]
asd (EI420_08375): aspartate-semialdehyde dehydrogenase [K00133; EC 1.2.1.11]
